Organism: Desulfonatronospira thiodismutans ASO3-1. Proteins placed by automatic annotation (unreviewed entries).

Member: starch synthase (EC 2.4.1.21). Genes: glgA (Dthio_PD0671, D6SRM7)
  [(1->4)-alpha-D-glucosyl](n) + ADP-alpha-D-glucose = [(1->4)-alpha-D-glucosyl](n+1) + ADP + H(+) [RHEA:18189]
Other members. Genes: glgB (Dthio_PD1917, D6SP69)

Pathway: glycogen biosynthesis (glycan biosynthesis) in Desulfonatronospira thiodismutans ASO3-1.
